5-phospho-alpha-D-ribose 1-diphosphate biosynthesis in Paracoccus methylarcula

Class: Metabolic intermediate biosynthesis. Proteins placed by automatic annotation (unreviewed entries).

Sub-pathway: 5-phospho-alpha-D-ribose 1-diphosphate from D-ribose 5-phosphate (route I)
Step 1 of 1: ribose-phosphate diphosphokinase (EC 2.7.6.1). Genes: prs (A7A09_005280, A0A3R7NDT9)
  D-ribose 5-phosphate + ATP = 5-phospho-alpha-D-ribose 1-diphosphate + AMP + H(+) [RHEA:15609]

Sub-pathway: 5-phospho-alpha-D-ribose 1-diphosphate from D-ribose 5-phosphate (route II)
Step 3 of 3: ribose 1,5-bisphosphate phosphokinase (EC 2.7.4.23). Genes: phnN (A7A09_011090, A0A422QWW7)
  alpha-D-ribose 1,5-bisphosphate + ATP = 5-phospho-alpha-D-ribose 1-diphosphate + ADP [RHEA:20109]

Not placed at a step:
Member: phosphopentomutase (EC 5.4.2.7). Genes: deoB (A7A09_005025, A0A422R0I1)
  alpha-D-ribose 1-phosphate = D-ribose 5-phosphate [RHEA:18793]
  2-deoxy-alpha-D-ribose 1-phosphate = 2-deoxy-D-ribose 5-phosphate [RHEA:27658]
